Organism: Actinokineospora spheciospongiae. Proteins placed by automatic annotation (unreviewed entries).

Member: phosphatidylglycerol--prolipoprotein diacylglyceryl transferase (EC 2.5.1.145). Genes: lgt (UO65_0453, W7J5B2)
  L-cysteinyl-[prolipoprotein] + a 1,2-diacyl-sn-glycero-3-phospho-(1'-sn-glycerol) = an S-1,2-diacyl-sn-glyceryl-L-cysteinyl-[prolipoprotein] + sn-glycerol 1-phosphate + H(+) [RHEA:56712]

Pathway: lipoprotein biosynthesis (diacylglyceryl transfer) (protein modification) in Actinokineospora spheciospongiae.
